Transferases: transferring nitrogenous groups (EC 2.6) in the metabolic network rhea_CHLTR of Chlamydia trachomatis serovar D (strain ATCC VR-885 / DSM 19411 / UW-3/Cx)

- glutamine--fructose-6-phosphate transaminase (isomerizing): beta-D-fructose 6-phosphate + L-glutamine <=> alpha-D-glucosamine 6-phosphate + L-glutamate [generic compartment 1]. Genes: glmS. EC 2.6.1.16
- LL-diaminopimelate aminotransferase: 2-oxoglutarate + (2S,6S)-2,6-diaminopimelate <=> H(+) + (S)-2,3,4,5-tetrahydrodipicolinate + L-glutamate + H2O [generic compartment 1]. Genes: aspC. EC 2.6.1.83
